Glycerol degradation via glycerol kinase pathway in Poecilia reticulata

Class: Polyol metabolism. Proteins placed by automatic annotation (unreviewed entries).

Sub-pathway: sn-glycerol 3-phosphate from glycerol
Step 1 of 1: glycerol kinase (EC 2.7.1.30). Genes: ENSPREG00000018663.1 (A0A3P9Q179)
  glycerol + ATP = sn-glycerol 3-phosphate + ADP + H(+) [RHEA:21644]

Not placed at a step:
Other members. Genes: ENSPREG00000007208.1 (A0A3P9NLZ4), ENSPREG00000018663.1 (A0A3P9Q0I6)
